Glycolysis in Desulfurobacterium thermolithotrophum DSM 11699

Class: Carbohydrate degradation. Proteins placed by automatic annotation (unreviewed entries).

Sub-pathway: D-glyceraldehyde 3-phosphate and glycerone phosphate from D-glucose
Step 2 of 4: glucose-6-phosphate isomerase (EC 5.3.1.9). Genes: pgi (Dester_0262, F0S1R4)
  alpha-D-glucose 6-phosphate = beta-D-fructose 6-phosphate [RHEA:11816]

Sub-pathway: D-glyceraldehyde 3-phosphate from glycerone phosphate
Step 1 of 1: triose-phosphate isomerase (EC 5.3.1.1). Genes: tpiA (Dester_0584, F0S313)
  D-glyceraldehyde 3-phosphate = dihydroxyacetone phosphate [RHEA:18585]

Sub-pathway: pyruvate from D-glyceraldehyde 3-phosphate
Step 2 of 5: phosphoglycerate kinase (EC 2.7.2.3). Genes: pgk (Dester_0123, F0S0X7)
  (2R)-3-phosphoglycerate + ATP = (2R)-3-phospho-glyceroyl phosphate + ADP [RHEA:14801]
Step 3 of 5: phosphoglycerate mutase (2,3-diphosphoglycerate-dependent) (EC 5.4.2.11); phosphoglycerate mutase (2,3-diphosphoglycerate-independent) (EC 5.4.2.12). Genes: gpmI (Dester_0579, F0S308)
  (2R)-2-phosphoglycerate = (2R)-3-phosphoglycerate [RHEA:15901]
Step 4 of 5: phosphopyruvate hydratase (EC 4.2.1.11). Genes: eno (Dester_0768, F0S3I7)
  (2R)-2-phosphoglycerate = phosphoenolpyruvate + H2O [RHEA:10164]
